Organism: Kalanchoe marnieriana
Source: PlantRegMap
Method: promoter scan with the factor's binding motif, no further support

Genes with the motif in their promoter (1015):
Kalax.0431s0022, Kalax.0046s0034, Kalax.0034s0012, Kalax.0206s0058, Kalax.0084s0035, Kalax.0385s0043, Kalax.0669s0026, Kalax.0956s0010, Kalax.1334s0002, Kalax.0155s0037, Kalax.0023s0059, Kalax.0566s0027, Kalax.0039s0161, Kalax.0188s0023, Kalax.0084s0017, Kalax.0220s0032, Kalax.1060s0005, Kalax.0281s0044, Kalax.0005s0280, Kalax.0008s0073, Kalax.0002s0228, Kalax.0359s0006, Kalax.0031s0130, Kalax.0582s0011, Kalax.0119s0010,
Kalax.1453s0003, Kalax.0915s0005, Kalax.0004s0104, Kalax.0208s0038, Kalax.0201s0028, Kalax.0401s0009, Kalax.0027s0018, Kalax.0062s0042, Kalax.0136s0038, Kalax.0001s0270, Kalax.0237s0012, Kalax.0080s0071, Kalax.0601s0009, Kalax.0076s0067, Kalax.0052s0033, Kalax.1216s0004, Kalax.0644s0006, Kalax.0036s0153, Kalax.0456s0019, Kalax.0105s0040, Kalax.1208s0001, Kalax.0035s0007, Kalax.0610s0020, Kalax.0055s0003, Kalax.0696s0014,
Kalax.0136s0071, Kalax.0273s0007, Kalax.0847s0007, Kalax.0152s0043, Kalax.0002s0149, Kalax.1079s0007, Kalax.0001s0029, Kalax.0532s0024, Kalax.0492s0022, Kalax.0009s0262, Kalax.0098s0015, Kalax.0245s0027, Kalax.0030s0109, Kalax.0029s0069, Kalax.0002s0046, Kalax.0186s0064, Kalax.0030s0094, Kalax.0339s0015, Kalax.0109s0049, Kalax.0033s0158, Kalax.0114s0032, Kalax.0023s0086, Kalax.0321s0037, Kalax.0138s0065, Kalax.0561s0019,
Kalax.0165s0049, Kalax.0646s0028, Kalax.0116s0028, Kalax.0172s0071, Kalax.0463s0011, Kalax.0822s0001, Kalax.0555s0014, Kalax.0334s0008, Kalax.0856s0006, Kalax.0365s0021, Kalax.0420s0016, Kalax.0856s0007, Kalax.0018s0170, Kalax.0330s0041, Kalax.0755s0009, Kalax.0188s0048, Kalax.0677s0022, Kalax.0368s0011, Kalax.0559s0026, Kalax.0485s0022, Kalax.0455s0001, Kalax.1216s0006, Kalax.0467s0019, Kalax.0485s0023, Kalax.0157s0009,
Kalax.1055s0001, Kalax.0300s0033, Kalax.0445s0017, Kalax.0427s0004, Kalax.0845s0002, Kalax.0126s0004, Kalax.0028s0066, Kalax.0114s0087, Kalax.0468s0034, Kalax.0719s0003, Kalax.0022s0153, Kalax.0138s0062, Kalax.0071s0018, Kalax.0558s0019, Kalax.0541s0041, Kalax.0523s0005, Kalax.0297s0001, Kalax.0682s0015, Kalax.0326s0024, Kalax.0111s0060, Kalax.0127s0009, Kalax.0172s0072, Kalax.0341s0058, Kalax.0555s0031, Kalax.1183s0003,
Kalax.0260s0006, Kalax.0023s0060, Kalax.0278s0033, Kalax.0071s0052, Kalax.0159s0024, Kalax.0816s0014, Kalax.0037s0067, Kalax.0341s0049, Kalax.0126s0044, Kalax.0009s0001, Kalax.1423s0007, Kalax.0041s0075, Kalax.0037s0110, Kalax.0667s0005, Kalax.0024s0063, Kalax.0298s0006, Kalax.0005s0031, Kalax.0284s0010, Kalax.0580s0004, Kalax.1287s0003, Kalax.0005s0068, Kalax.0061s0160, Kalax.1329s0001, Kalax.0118s0051, Kalax.1249s0002,
Kalax.0004s0223, Kalax.0229s0072, Kalax.0473s0016, Kalax.1085s0003, Kalax.0687s0007, Kalax.0281s0021, Kalax.0297s0008, Kalax.0555s0010, Kalax.0413s0013, Kalax.0756s0009, Kalax.0323s0003, Kalax.0139s0010, Kalax.0114s0062, Kalax.0242s0017, Kalax.0039s0178, Kalax.0931s0014, Kalax.0761s0008, Kalax.0385s0048, Kalax.0364s0007, Kalax.0016s0115, Kalax.1163s0006, Kalax.0171s0051, Kalax.0008s0196, Kalax.0147s0069, Kalax.0178s0091,
Kalax.0634s0019, Kalax.0178s0083, Kalax.0008s0027, Kalax.0211s0021, Kalax.0013s0276, Kalax.0448s0008, Kalax.0747s0009, Kalax.0493s0053, Kalax.0555s0013, Kalax.0006s0149, Kalax.0021s0101, Kalax.0889s0018, Kalax.0445s0028, Kalax.0186s0028, Kalax.0031s0147, Kalax.0670s0016, Kalax.1157s0001, Kalax.0386s0021, Kalax.0455s0017, Kalax.0481s0018, Kalax.0168s0036, Kalax.0010s0165, Kalax.0136s0130, Kalax.1301s0011, Kalax.1476s0005,
Kalax.0530s0005, Kalax.1270s0010, Kalax.0087s0036, Kalax.0183s0038, Kalax.0032s0109, Kalax.0055s0056, Kalax.1245s0004, Kalax.0019s0111, Kalax.0591s0027, Kalax.0003s0203, Kalax.0322s0043, Kalax.1180s0007, Kalax.1617s0001, Kalax.0187s0028, Kalax.0338s0016, Kalax.0634s0018, Kalax.0103s0010, Kalax.0375s0014, Kalax.1202s0001, Kalax.0132s0088, Kalax.0649s0014, Kalax.0217s0019, Kalax.0017s0162, Kalax.0875s0010, Kalax.0862s0018,
Kalax.0081s0018, Kalax.0400s0030, Kalax.0458s0009, Kalax.0870s0017, Kalax.0072s0001, Kalax.0847s0018, Kalax.0122s0017, Kalax.0124s0073, Kalax.0682s0006, Kalax.1656s0003, Kalax.0055s0029, Kalax.0004s0240, Kalax.0893s0011, Kalax.0868s0018, Kalax.0351s0042, Kalax.0136s0107, Kalax.0329s0001, Kalax.0325s0012, Kalax.0329s0051, Kalax.0356s0036, Kalax.0014s0088, Kalax.0316s0018, Kalax.0082s0042, Kalax.0044s0086, Kalax.0005s0103,
Kalax.0154s0001, Kalax.0335s0051, Kalax.0210s0064, Kalax.0142s0012, Kalax.0140s0047, Kalax.0439s0013, Kalax.0016s0095, Kalax.1156s0001, Kalax.1107s0004, Kalax.0019s0088, Kalax.1670s0004, Kalax.0407s0011, Kalax.0081s0004, Kalax.0004s0286, Kalax.0046s0108, Kalax.0267s0052, Kalax.1517s0003, Kalax.1356s0003, Kalax.0065s0098, Kalax.1047s0015, Kalax.0014s0060, Kalax.0013s0249, Kalax.0060s0090, Kalax.0009s0044, Kalax.1079s0008,
Kalax.0940s0007, Kalax.0291s0011, Kalax.0002s0030, Kalax.0085s0040, Kalax.0618s0011, Kalax.0250s0019, Kalax.0739s0022, Kalax.0884s0005, Kalax.0002s0335, Kalax.0113s0013, Kalax.0430s0009, Kalax.0253s0047, Kalax.0112s0057, Kalax.0614s0010, Kalax.0008s0222, Kalax.0058s0112, Kalax.0499s0004, Kalax.0157s0006, Kalax.0718s0010, Kalax.0869s0002, Kalax.0428s0008, Kalax.0363s0019, Kalax.0235s0043, Kalax.0130s0009, Kalax.0030s0124,
Kalax.0099s0069, Kalax.0042s0158, Kalax.0221s0011, Kalax.0513s0021, Kalax.0667s0021, Kalax.0139s0042, Kalax.0110s0090, Kalax.0243s0049, Kalax.0049s0004, Kalax.0002s0139, Kalax.0333s0045, Kalax.1742s0002, Kalax.0356s0035, Kalax.0388s0020, Kalax.0660s0025, Kalax.0307s0004, Kalax.0285s0014, Kalax.0807s0005, Kalax.0321s0025, Kalax.0222s0042, Kalax.1589s0003, Kalax.0177s0034, Kalax.0258s0043, Kalax.1100s0001, Kalax.0010s0129,
Kalax.0576s0011, Kalax.0298s0049, Kalax.0422s0003, Kalax.0067s0103, Kalax.0022s0088, Kalax.0530s0006, Kalax.0082s0095, Kalax.1094s0002, Kalax.0013s0071, Kalax.0026s0070, Kalax.0112s0073, Kalax.0614s0009, Kalax.0107s0093, Kalax.0096s0058, Kalax.0432s0033, Kalax.0351s0007, Kalax.0115s0091, Kalax.0366s0028, Kalax.0024s0020, Kalax.1116s0010, Kalax.1636s0002, Kalax.0434s0033, Kalax.0262s0005, Kalax.0189s0058, Kalax.0444s0027,
Kalax.0754s0014, Kalax.0445s0031, Kalax.0683s0008, Kalax.0693s0002, Kalax.0166s0020, Kalax.0053s0036, Kalax.0217s0018, Kalax.0039s0067, Kalax.0332s0003, Kalax.0456s0003, Kalax.0797s0003, Kalax.0446s0014, Kalax.0685s0003, Kalax.1379s0004, Kalax.0115s0039, Kalax.1113s0005, Kalax.0127s0032, Kalax.0103s0011, Kalax.0733s0016, Kalax.1386s0005, Kalax.0041s0097, Kalax.1046s0004, Kalax.0360s0040, Kalax.0044s0077, Kalax.0708s0019,
Kalax.0791s0002, Kalax.0182s0068, Kalax.0150s0074, Kalax.0724s0005, Kalax.0215s0040, Kalax.0279s0026, Kalax.0953s0010, Kalax.0034s0013, Kalax.1090s0006, Kalax.0135s0024, Kalax.0070s0051, Kalax.0183s0012, Kalax.0054s0037, Kalax.0133s0043, Kalax.0069s0071, Kalax.0230s0022, Kalax.1109s0003, Kalax.0092s0027, Kalax.0676s0004, Kalax.0107s0038, Kalax.0005s0238, Kalax.0928s0004, Kalax.0054s0098, Kalax.0551s0006, Kalax.0776s0005,
Kalax.0368s0037, Kalax.0634s0001, Kalax.0038s0019, Kalax.0712s0013, Kalax.0114s0021, Kalax.0236s0058, Kalax.1075s0005, Kalax.0023s0139, Kalax.0218s0069, Kalax.0203s0015, Kalax.0675s0012, Kalax.0531s0027, Kalax.0319s0052, Kalax.0467s0021, Kalax.0225s0055, Kalax.0338s0021, Kalax.1210s0001, Kalax.1835s0002, Kalax.0720s0020, Kalax.0017s0226, Kalax.0292s0030, Kalax.0296s0016, Kalax.0991s0003, Kalax.0034s0062, Kalax.1303s0003,
Kalax.0531s0017, Kalax.0315s0040, Kalax.0847s0015, Kalax.0006s0150, Kalax.0216s0054, Kalax.0739s0006, Kalax.0013s0153, Kalax.0478s0033, Kalax.1696s0001, Kalax.0303s0031, Kalax.1081s0004, Kalax.0041s0101, Kalax.0034s0059, Kalax.0481s0017, Kalax.0444s0017, Kalax.0010s0009, Kalax.0089s0018, Kalax.0087s0069, Kalax.1351s0004, Kalax.0082s0067, Kalax.0293s0024, Kalax.0421s0047, Kalax.0049s0075, Kalax.0773s0019, Kalax.0118s0061,
Kalax.0004s0167, Kalax.0386s0003, Kalax.0033s0006, Kalax.0731s0010, Kalax.0007s0192, Kalax.1236s0001, Kalax.0136s0129, Kalax.1021s0001, Kalax.0578s0006, Kalax.0499s0003, Kalax.0136s0023, Kalax.0405s0023, Kalax.0176s0025, Kalax.0076s0043, Kalax.0188s0021, Kalax.0185s0041, Kalax.0005s0075, Kalax.0703s0003, Kalax.1389s0005, Kalax.0569s0006, Kalax.0035s0097, Kalax.0345s0026, Kalax.0432s0032, Kalax.0040s0123, Kalax.0102s0009,
Kalax.0833s0013, Kalax.0038s0018, Kalax.0691s0007, Kalax.0565s0009, Kalax.0840s0005, Kalax.0228s0004, Kalax.0065s0030, Kalax.0058s0077, Kalax.1305s0002, Kalax.0497s0002, Kalax.0575s0014, Kalax.0272s0007, Kalax.0435s0002, Kalax.0419s0013, Kalax.0731s0020, Kalax.0354s0018, Kalax.0139s0044, Kalax.0043s0031, Kalax.1021s0007, Kalax.0584s0018, Kalax.1017s0003, Kalax.0621s0026, Kalax.0128s0025, Kalax.0218s0008, Kalax.0012s0024,
Kalax.0649s0018, Kalax.0002s0151, Kalax.0776s0020, Kalax.0338s0002, Kalax.0832s0009, Kalax.0438s0002, Kalax.0060s0024, Kalax.0142s0048, Kalax.0039s0044, Kalax.0718s0016, Kalax.0009s0076, Kalax.0408s0010, Kalax.0468s0008, Kalax.0039s0012, Kalax.0020s0124, Kalax.0146s0002, Kalax.0157s0041, Kalax.0016s0058, Kalax.0145s0017, Kalax.1411s0005, Kalax.0741s0008, Kalax.0568s0021, Kalax.0159s0072, Kalax.0012s0258, Kalax.0028s0076,
Kalax.0266s0039, Kalax.0265s0001, Kalax.0418s0026, Kalax.0034s0157, Kalax.0001s0133, Kalax.0486s0010, Kalax.0136s0026, Kalax.0037s0012, Kalax.0183s0013, Kalax.0303s0032, Kalax.0031s0029, Kalax.0051s0035, Kalax.0136s0134, Kalax.0331s0016, Kalax.0378s0012, Kalax.0426s0008, Kalax.1270s0003, Kalax.1202s0013, Kalax.0015s0206, Kalax.0451s0039, Kalax.0644s0011, Kalax.0363s0002, Kalax.0093s0011, Kalax.0480s0013, Kalax.0898s0009,
Kalax.0022s0179, Kalax.0334s0033, Kalax.0097s0013, Kalax.0143s0036, Kalax.0268s0044, Kalax.0012s0118, Kalax.0360s0002, Kalax.0545s0018, Kalax.0230s0023, Kalax.0355s0015, Kalax.0370s0018, Kalax.0455s0002, Kalax.0164s0100, Kalax.0015s0089, Kalax.0551s0020, Kalax.0288s0032, Kalax.0402s0010, Kalax.0258s0042, Kalax.0067s0091, Kalax.0005s0100, Kalax.0320s0010, Kalax.0036s0150, Kalax.0022s0024, Kalax.0691s0012, Kalax.0033s0080,
Kalax.0034s0187, Kalax.0221s0008, Kalax.0252s0019, Kalax.0027s0097, Kalax.0087s0050, Kalax.0497s0007, Kalax.1063s0005, Kalax.0070s0044, Kalax.0776s0006, Kalax.0352s0035, Kalax.0810s0003, Kalax.0064s0075, Kalax.0017s0180, Kalax.0281s0032, Kalax.0001s0107, Kalax.0459s0002, Kalax.0738s0007, Kalax.0304s0011, Kalax.0034s0158, Kalax.1287s0002, Kalax.0793s0023, Kalax.1081s0003, Kalax.0390s0018, Kalax.1405s0004, Kalax.0043s0121,
Kalax.0596s0020, Kalax.0523s0015, Kalax.0551s0001, Kalax.0238s0076, Kalax.0537s0019, Kalax.0248s0048, Kalax.0872s0006, Kalax.1523s0002, Kalax.0100s0004, Kalax.0114s0046, Kalax.0150s0060, Kalax.0450s0033, Kalax.0752s0009, Kalax.1302s0002, Kalax.0182s0023, Kalax.0352s0018, Kalax.0028s0068, Kalax.0072s0087, Kalax.0072s0084, Kalax.1113s0004, Kalax.0069s0090, Kalax.0016s0246, Kalax.0051s0067, Kalax.0019s0014, Kalax.0319s0051,
Kalax.0134s0004, Kalax.0066s0069, Kalax.0152s0053, Kalax.0833s0014, Kalax.0685s0004, Kalax.0249s0054, Kalax.0492s0046, Kalax.0125s0016, Kalax.1182s0002, Kalax.0205s0045, Kalax.0147s0006, Kalax.0044s0009, Kalax.0377s0002, Kalax.0169s0026, Kalax.0114s0041, Kalax.0140s0092, Kalax.0229s0073, Kalax.0165s0062, Kalax.0017s0159, Kalax.0009s0069, Kalax.0001s0011, Kalax.0009s0002, Kalax.0352s0034, Kalax.0893s0010, Kalax.0007s0181,
Kalax.0636s0027, Kalax.0245s0041, Kalax.0450s0015, Kalax.0217s0068, Kalax.0014s0039, Kalax.0291s0024, Kalax.0770s0006, Kalax.0009s0031, Kalax.0126s0003, Kalax.0138s0039, Kalax.0591s0007, Kalax.0543s0015, Kalax.0351s0041, Kalax.0469s0021, Kalax.0649s0019, Kalax.0182s0042, Kalax.0771s0006, Kalax.0426s0015, Kalax.0527s0023, Kalax.0128s0023, Kalax.0023s0050, Kalax.0101s0018, Kalax.0246s0019, Kalax.0723s0003, Kalax.0212s0004,
Kalax.0140s0058, Kalax.0104s0092, Kalax.0016s0164, Kalax.0294s0022, Kalax.0184s0043, Kalax.0637s0016, Kalax.0492s0039, Kalax.0035s0135, Kalax.0181s0058, Kalax.0856s0020, Kalax.0077s0044, Kalax.0063s0029, Kalax.0146s0068, Kalax.0013s0191, Kalax.0044s0111, Kalax.0862s0003, Kalax.0199s0039, Kalax.0002s0142, Kalax.0681s0012, Kalax.0251s0019, Kalax.0153s0018, Kalax.0030s0011, Kalax.0004s0032, Kalax.0149s0014, Kalax.0662s0004,
Kalax.1790s0002, Kalax.0026s0116, Kalax.0058s0078, Kalax.0173s0045, Kalax.0722s0005, Kalax.0930s0015, Kalax.0157s0012, Kalax.0256s0047, Kalax.0065s0029, Kalax.0034s0079, Kalax.0218s0066, Kalax.0010s0036, Kalax.0001s0032, Kalax.0010s0112, Kalax.0005s0099, Kalax.0009s0263, Kalax.0529s0003, Kalax.0306s0001, Kalax.0088s0007, Kalax.0331s0014, Kalax.0370s0035, Kalax.0659s0004, Kalax.0411s0014, Kalax.0647s0020, Kalax.0013s0093,
Kalax.0053s0092, Kalax.0110s0023, Kalax.0119s0032, Kalax.0818s0003, Kalax.0018s0172, Kalax.0794s0003, Kalax.0135s0023, Kalax.0312s0011, Kalax.0385s0028, Kalax.0011s0081, Kalax.0217s0056, Kalax.0574s0014, Kalax.0089s0021, Kalax.0367s0019, Kalax.0089s0030, Kalax.0060s0115, Kalax.0082s0081, Kalax.0435s0003, Kalax.0398s0018, Kalax.0093s0072, Kalax.0056s0072, Kalax.0237s0050, Kalax.0408s0001, Kalax.0431s0007, Kalax.0058s0004,
Kalax.0020s0125, Kalax.0141s0029, Kalax.0204s0030, Kalax.0514s0010, Kalax.0952s0003, Kalax.0021s0120, Kalax.1183s0002, Kalax.0073s0054, Kalax.0105s0004, Kalax.0365s0020, Kalax.0210s0005, Kalax.0348s0009, Kalax.0666s0019, Kalax.0002s0010, Kalax.1090s0002, Kalax.0827s0004, Kalax.0470s0003, Kalax.0469s0014, Kalax.0449s0006, Kalax.0019s0086, Kalax.0118s0011, Kalax.0389s0029, Kalax.0044s0096, Kalax.0162s0105, Kalax.0006s0171,
Kalax.0862s0019, Kalax.0281s0037, Kalax.0234s0048, Kalax.0137s0033, Kalax.0936s0005, Kalax.0992s0001, Kalax.0033s0098, Kalax.0524s0005, Kalax.0073s0044, Kalax.0074s0008, Kalax.0006s0119, Kalax.0268s0034, Kalax.0039s0160, Kalax.0062s0053, Kalax.0362s0037, Kalax.0392s0011, Kalax.0098s0011, Kalax.0205s0013, Kalax.1049s0006, Kalax.0011s0176, Kalax.0018s0005, Kalax.0067s0065, Kalax.0136s0029, Kalax.0937s0003, Kalax.0919s0011,
Kalax.0061s0159, Kalax.0815s0010, Kalax.0251s0018, Kalax.0735s0009, Kalax.0493s0037, Kalax.0928s0014, Kalax.0038s0166, Kalax.0276s0020, Kalax.0092s0014, Kalax.0142s0009, Kalax.0002s0266, Kalax.0312s0027, Kalax.0180s0028, Kalax.1296s0006, Kalax.0415s0004, Kalax.0965s0004, Kalax.0277s0051, Kalax.0191s0038, Kalax.0336s0045, Kalax.0236s0044, Kalax.0026s0036, Kalax.0053s0063, Kalax.0058s0043, Kalax.0016s0030, Kalax.0039s0112,
Kalax.0010s0104, Kalax.0173s0037, Kalax.0234s0050, Kalax.0034s0061, Kalax.0557s0010, Kalax.0263s0014, Kalax.0631s0024, Kalax.0589s0006, Kalax.0341s0003, Kalax.0442s0030, Kalax.0854s0024, Kalax.0204s0075, Kalax.0324s0014, Kalax.0956s0003, Kalax.0302s0037, Kalax.0567s0024, Kalax.0177s0005, Kalax.1189s0001, Kalax.0253s0031, Kalax.0015s0113, Kalax.0178s0092, Kalax.0543s0001, Kalax.0002s0108, Kalax.0806s0006, Kalax.0778s0010,
Kalax.0008s0150, Kalax.1069s0006, Kalax.0060s0089, Kalax.1101s0010, Kalax.0485s0015, Kalax.0235s0039, Kalax.0021s0086, Kalax.0490s0035, Kalax.0007s0122, Kalax.0114s0023, Kalax.0164s0091, Kalax.0649s0020, Kalax.0073s0066, Kalax.0512s0015, Kalax.0009s0160, Kalax.0020s0111, Kalax.0607s0009, Kalax.0406s0019, Kalax.0038s0101, Kalax.0719s0004, Kalax.0493s0044, Kalax.0023s0178, Kalax.0329s0002, Kalax.1413s0006, Kalax.0403s0037,
Kalax.0093s0073, Kalax.0124s0054, Kalax.0034s0080, Kalax.0462s0011, Kalax.0009s0024, Kalax.0368s0013, Kalax.0074s0009, Kalax.0348s0028, Kalax.0847s0016, Kalax.0708s0018, Kalax.0065s0001, Kalax.0426s0002, Kalax.0117s0010, Kalax.0434s0015, Kalax.0789s0006, Kalax.0462s0023, Kalax.0539s0019, Kalax.0614s0003, Kalax.0138s0029, Kalax.0152s0033, Kalax.0006s0058, Kalax.0398s0035, Kalax.0822s0002, Kalax.0711s0017, Kalax.1092s0008,
Kalax.0195s0002, Kalax.0208s0014, Kalax.0200s0016, Kalax.0186s0024, Kalax.0068s0080, Kalax.0136s0064, Kalax.0005s0284, Kalax.0733s0013, Kalax.0645s0013, Kalax.0614s0001, Kalax.0160s0010, Kalax.0019s0013, Kalax.0565s0032, Kalax.0001s0149, Kalax.1613s0001, Kalax.0483s0012, Kalax.0004s0247, Kalax.0333s0031, Kalax.1098s0003, Kalax.0560s0014, Kalax.0053s0020, Kalax.0491s0006, Kalax.1450s0003, Kalax.0340s0038, Kalax.0351s0049,
Kalax.0461s0031, Kalax.0021s0037, Kalax.0660s0004, Kalax.0060s0075, Kalax.0012s0057, Kalax.1724s0002, Kalax.0131s0040, Kalax.0179s0052, Kalax.0105s0003, Kalax.0028s0088, Kalax.0029s0057, Kalax.0016s0206, Kalax.0032s0095, Kalax.0279s0011, Kalax.0177s0033, Kalax.0401s0008, Kalax.0078s0092, Kalax.0567s0015, Kalax.0017s0121, Kalax.0489s0016, Kalax.0648s0010, Kalax.0154s0003, Kalax.0608s0027, Kalax.0260s0023, Kalax.0086s0041,
Kalax.0368s0005, Kalax.0166s0070, Kalax.0207s0023, Kalax.0331s0024, Kalax.0029s0030, Kalax.0189s0025, Kalax.0384s0002, Kalax.0878s0002, Kalax.0001s0095, Kalax.0007s0165, Kalax.0133s0052, Kalax.0655s0005, Kalax.0197s0042, Kalax.0398s0019, Kalax.0276s0038, Kalax.1143s0011, Kalax.0384s0035, Kalax.0180s0034, Kalax.0096s0066, Kalax.0005s0098, Kalax.0113s0053, Kalax.0796s0003, Kalax.0228s0002, Kalax.0265s0024, Kalax.0020s0212,
Kalax.1052s0008, Kalax.0487s0032, Kalax.0129s0027, Kalax.0006s0262, Kalax.0383s0037, Kalax.0649s0015, Kalax.0412s0016, Kalax.1096s0007, Kalax.0952s0002, Kalax.0137s0042, Kalax.0588s0024, Kalax.0288s0007, Kalax.0131s0050, Kalax.0014s0033, Kalax.0388s0031, Kalax.0568s0018, Kalax.0170s0016, Kalax.0212s0019, Kalax.0066s0061, Kalax.0585s0025, Kalax.0044s0079, Kalax.0052s0064, Kalax.0631s0014, Kalax.0195s0044, Kalax.0232s0030,
Kalax.0216s0027, Kalax.0001s0143, Kalax.0032s0072, Kalax.0119s0016, Kalax.0136s0080, Kalax.0238s0044, Kalax.0451s0038, Kalax.0135s0045, Kalax.0690s0001, Kalax.0673s0008, Kalax.0067s0015, Kalax.0408s0017, Kalax.0002s0079, Kalax.0097s0089, Kalax.0038s0135

Regulon: Kalax.0669s0033 targets
